A KEGG organism pathway
Organism: Basfia succiniciproducens (Prokaryotes > Bacteria > other Gammaproteobacteria > Basfia)
Genes are placed on KEGG's reference pathway by orthology. The organism may not use every step.

Reaction sequence 1:
1. Phosphatidate => CDP-diacylglycerol. CTP + Phosphatidate <=> Diphosphate + CDP-diacylglycerol (R01799, EC 2.7.7.41). Catalysed by phosphatidate cytidylyltransferase: A4G13_06925.
2. CDP-diacylglycerol => Phosphatidylserine. CDP-diacylglycerol + L-Serine <=> CMP + Phosphatidylserine (R01800, EC 2.7.8.8). Catalysed by CDP-diacylglycerol---serine O-phosphatidyltransferase: pssA (A4G13_09700).
3. Phosphatidylserine => Phosphatidylethanolamine. Phosphatidylserine <=> Phosphatidylethanolamine + CO2 (R02055, EC 4.1.1.65). Catalysed by phosphatidylserine decarboxylase: A4G13_06310.

Further reactions:
1,2-Diacyl-sn-glycerol => Phosphatidate. ATP + 1,2-Diacyl-sn-glycerol <=> ADP + Phosphatidate (R02240, EC 2.7.1.107). Catalysed by diacylglycerol kinase (ATP): A4G13_09665.
sn-Glycero-3-phosphocholine => sn-Glycerol 3-phosphate + Choline. sn-Glycero-3-phosphocholine + H2O <=> Choline + sn-Glycerol 3-phosphate (R01030, EC 3.1.4.46). Catalysed by glycerophosphoryl diester phosphodiesterase: A4G13_07215.
sn-Glycerol 3-phosphate <=> Glycerone phosphate. sn-Glycerol 3-phosphate + NAD+ <=> Glycerone phosphate + NADH + H+ (R00842, EC 1.1.1.94). Catalysed by glycerol-3-phosphate dehydrogenase (NAD(P)+): A4G13_08055.
1-Acyl-sn-glycerol 3-phosphate => Phosphatidate. Phosphatidate + CoA <=> 1-Acyl-sn-glycerol 3-phosphate + Acyl-CoA (R02241, EC 2.3.1.51). Catalysed by 1-acyl-sn-glycerol-3-phosphate acyltransferase: A4G13_00430.
sn-Glycerol 3-phosphate <=> Glycerone phosphate. sn-Glycerol 3-phosphate + NADP+ <=> Glycerone phosphate + NADPH + H+ (R00844, EC 1.1.1.94). Catalysed by glycerol-3-phosphate dehydrogenase (NAD(P)+): A4G13_08055.
sn-Glycerol 3-phosphate <=> Glycerone phosphate. sn-Glycerol 3-phosphate + FAD <=> Glycerone phosphate + FADH2 (R00848, EC 1.1.5.3). Catalysed by glycerol-3-phosphate dehydrogenase: A4G13_07220; glycerol-3-phosphate dehydrogenase subunit B: A4G13_07225; glycerol-3-phosphate dehydrogenase subunit C: A4G13_07230.
sn-Glycerol 3-phosphate => 1-Acyl-sn-glycerol 3-phosphate. sn-Glycerol 3-phosphate + Acyl-CoA <=> 1-Acyl-sn-glycerol 3-phosphate + CoA (R00851, EC 2.3.1.15). Catalysed by glycerol-3-phosphate O-acyltransferase: A4G13_01540.
sn-Glycerol 3-phosphate => 1-Acyl-sn-glycerol 3-phosphate. Acyl phosphate + sn-Glycerol 3-phosphate <=> 1-Acyl-sn-glycerol 3-phosphate + Orthophosphate (R12241, EC 2.3.1.275). Catalysed by acyl phosphate:glycerol-3-phosphate acyltransferase: A4G13_06490.
sn-Glycero-3-phosphoethanolamine => Ethanolamine + sn-Glycerol 3-phosphate. sn-Glycero-3-phosphoethanolamine + H2O <=> Ethanolamine + sn-Glycerol 3-phosphate (R01470, EC 3.1.4.46). Catalysed by glycerophosphoryl diester phosphodiesterase: A4G13_07215.
CDP-diacylglycerol => Phosphatidylglycerophosphate. CDP-diacylglycerol + sn-Glycerol 3-phosphate <=> CMP + Phosphatidylglycerophosphate (R01801, EC 2.7.8.5). Catalysed by CDP-diacylglycerol---glycerol-3-phosphate 3-phosphatidyltransferase: A4G13_02570.
Phosphatidylglycerophosphate => Phosphatidylglycerol. Phosphatidylglycerophosphate + H2O <=> Phosphatidylglycerol + Orthophosphate (R02029, EC 3.1.3.27). Catalysed by phosphatidylglycerophosphatase A: A4G13_02635; phosphatidylglycerophosphatase B: A4G13_05125.
Phosphatidylglycerol => Cardiolipin. 2 Phosphatidylglycerol <=> Cardiolipin + Glycerol (R07390, EC 2.7.8.-). Catalysed by cardiolipin synthase A/B: A4G13_03560.

Other genes on the map:
A4G13_08850: hydrolase [K01048; EC 3.1.1.5]

The pathway described above: Glycerophospholipid metabolism - Basfia succiniciproducens
KEGG pathway bsun00564
Class: Metabolism > Lipid metabolism

Modules complete in this genome:
Phosphatidylethanolamine (PE) biosynthesis, PA => PS => PE (M00093)
